L-rhamnose degradation in Anaerotruncus massiliensis (ex Liu et al. 2021)

Class: Carbohydrate degradation. Proteins placed by automatic annotation (unreviewed entries).

Sub-pathway: glycerone phosphate from L-rhamnose
Step 1 of 3: L-rhamnose isomerase (EC 5.3.1.14). Genes: rhaA (D4A47_03815, A0A498CPX2), rhaA (D4A47_01770, A0A498CYL8)
  L-rhamnopyranose = L-rhamnulose [RHEA:23160]
